One subsystem of EMBL GEMs Pseudomonas pohangensis DSM 17875, a genome-scale metabolic model of Pseudomonas pohangensis DSM 17875: 31 reactions and 38 genes.
The model file names no subsystems; reactions are grouped by the subsystem or pathway that their identifiers have in BiGG, VMH, KEGG or MetaCyc, so a group may be only a fragment of its pathway.

1. Arsenate reductase, EC 1.20.4.1
   Arsenate + 2 Reduced glutathione => Arsenite + Oxidized glutathione + H2O  (cytosol)
   Genes: WP_090194685.1

2. Calcium (Ca+2) transport out via proton antiport (periplasm)
   Calcium [cytosol] + H+ [periplasm] => H+ [cytosol] + Calcium [periplasm]
   Genes: WP_090193500.1

3. Calcium / sodium antiporter (1:1)
   Calcium [cytosol] + Sodium [periplasm] <=> Sodium [cytosol] + Calcium [periplasm]
   Genes: WP_090192836.1

4. Chloride transport out via proton antiport (2:1) (periplasm)
   H+ [cytosol] + 2 Chloride [periplasm] => 2 Chloride [cytosol] + H+ [periplasm]
   Genes: WP_090193610.1 or WP_090195607.1

5. Cobalt (Co+2) transport out via proton antiport (periplasm)
   Co2+ [cytosol] + H+ [periplasm] => H+ [cytosol] + Co2+ [periplasm]
   Genes: WP_090193373.1 or WP_090196420.1 or WP_090196482.1

6. Cuprous Oxidase (Cu+1), EC 1.16.3
   4 Cu+ + 4 H+ + O2 => 4 Cu2+ + 2 H2O  (periplasm)
   Genes: WP_090193211.1 or WP_090195412.1 or WP_090196573.1

7. Copper transport in via permease (no H+)
   Cu2+ [periplasm] => Cu2+ [cytosol]

8. Copper (Cu+2) ABC transporter (periplasm), EC 3.6.3.4
   ATP [cytosol] + Cu2+ [cytosol] + H2O [cytosol] => ADP [cytosol] + H+ [cytosol] + Phosphate [cytosol] + Cu2+ [periplasm]
   Genes: WP_090192955.1

9. Fe-enterobactin transport via ABC system (periplasm), EC 3.6.3.34
   ATP [cytosol] + H2O [cytosol] + Fe-enterobactin [periplasm] => ADP [cytosol] + Fe-enterobactin [cytosol] + H+ [cytosol] + Phosphate [cytosol]

10. Fe-enterobactin reduction (Fe(III)-unloading)
   2 Fe-enterobactin + Reduced FMN => 2 Enterochelin + 2 Fe2+ + FMN + 2 H+  (cytosol)

11. Iron (Fe+2) transport out via proton antiport (periplasm)
   Fe2+ [cytosol] + H+ [periplasm] => H+ [cytosol] + Fe2+ [periplasm]
   Genes: WP_090196482.1

12. Iron (II) transport via ABC system (periplasm)
   ATP [cytosol] + H2O [cytosol] + Fe2+ [periplasm] => ADP [cytosol] + Fe2+ [cytosol] + H+ [cytosol] + Phosphate [cytosol]
   Genes: WP_090195898.1 or WP_090197885.1

13. Ferroxidase, EC 1.16.3.1
   4 Fe2+ + 4 H+ + O2 => 4 Fe3+ + 2 H2O  (periplasm)
   Genes: WP_090193211.1 or WP_090195412.1 or WP_090196573.1

14. Enterochelin transport (secretion periplasm)
   Enterochelin [periplasm] + H+ [periplasm] => H+ [cytosol] + Enterochelin [extracellular space]
   Genes: WP_090192733.1 or WP_090193719.1

15. Magnesium (Mg+2) ABC transporter (ubtake, periplasm), EC 3.6.3.2
   ATP [cytosol] + H2O [cytosol] + Magnesium [periplasm] => ADP [cytosol] + H+ [cytosol] + Magnesium [cytosol] + Phosphate [cytosol]
   Genes: WP_090199088.1

16. Manganese (Mn+2) transport out via proton antiport (periplasm)
   Mn2+ [cytosol] + H+ [periplasm] => H+ [cytosol] + Mn2+ [periplasm]
   Genes: WP_090193373.1 or WP_090196420.1 or WP_090196482.1

17. Molybdate transport via ABC system (periplasm), EC 3.6.3.29
   ATP [cytosol] + H2O [cytosol] + Molybdate [periplasm] => ADP [cytosol] + H+ [cytosol] + Molybdate [cytosol] + Phosphate [cytosol]

18. Sodium transport out via proton antiport (cytoplasm to periplasm)
   Sodium [cytosol] + H+ [periplasm] => H+ [cytosol] + Sodium [periplasm]
   Genes: WP_090193669.1 or WP_090195358.1

19. Ammonia reversible transport (periplasm)
   Ammonium [periplasm] <=> Ammonium [cytosol]
   Genes: WP_090198364.1 (can also be spontaneous)

20. Nickle (Ni+2) transport out via proton antiport (periplasm)
   Nickel [cytosol] + H+ [periplasm] => H+ [cytosol] + Nickel [periplasm]
   Genes: WP_090193373.1 or WP_090196420.1 or WP_090196482.1

21. Nitrate transport in via nitrite antiport (periplasm)
   Nitrite [cytosol] + Nitrate [periplasm] => Nitrate [cytosol] + Nitrite [periplasm]
   Genes: WP_090198448.1

22. O2 transport via diffusion (periplasm)
   O2 [periplasm] <=> O2 [cytosol]
   Genes: none (spontaneous)

23. Phosphate reversible transport via symport (periplasm)
   H+ [periplasm] + Phosphate [periplasm] <=> H+ [cytosol] + Phosphate [cytosol]
   Genes: WP_090193041.1

24. Phosphate transport via ABC system (uptake, periplasm), EC 3.6.3.27
   ATP [cytosol] + H2O [cytosol] + Phosphate [periplasm] => ADP [cytosol] + H+ [cytosol] + 2 Phosphate [cytosol]
   Genes: (WP_090194092.1 and WP_090194094.1 and WP_090194095.1 and WP_090194097.1) or (WP_090198228.1 and WP_090198230.1 and WP_090198232.1 and WP_090199177.1)

25. Sulfate transport in via proton symport (periplasm to cytoplasm)
   H+ [periplasm] + Sulfate [periplasm] => H+ [cytosol] + Sulfate [cytosol]
   Genes: WP_090193240.1

26. Cadmium (Cd+2) transport out via proton antiport (periplasm)
   Cadmium [cytosol] + H+ [periplasm] => H+ [cytosol] + Cadmium [periplasm]
   Genes: WP_090193373.1 or WP_090196420.1 or WP_090196482.1

27. Cadmium (+2) transport in via permease (no H+)
   Cadmium [periplasm] => Cadmium [cytosol]

28. Potassium transport in via proton symport (periplasm)
   H+ [periplasm] + Potassium [periplasm] => H+ [cytosol] + Potassium [cytosol]
   Genes: WP_090198021.1 or (WP_090194877.1 and WP_090198021.1)

29. Potassium transport out via proton antiport (periplasm)
   Potassium [cytosol] + H+ [periplasm] => H+ [cytosol] + Potassium [periplasm]
   Genes: WP_090193669.1 or WP_090195230.1 or WP_090195239.1

30. Zinc (Zn+2) transport out via proton antiport (periplasm)
   Zinc [cytosol] + H+ [periplasm] => H+ [cytosol] + Zinc [periplasm]
   Genes: WP_090193373.1 or WP_090196420.1 or WP_090196482.1

31. Zinc (Zn+2) transport via ABC system (periplasm), EC 3.6.3.5
   ATP [cytosol] + H2O [cytosol] + Zinc [periplasm] => ADP [cytosol] + H+ [cytosol] + Phosphate [cytosol] + Zinc [cytosol]
   Genes: WP_090198127.1 and WP_090198131.1 and WP_090198137.1

Genes: WP_090194685.1, WP_090193500.1, WP_090192836.1, WP_090193373.1, WP_090196420.1, WP_090196482.1, WP_090193610.1, WP_090195607.1, WP_090193211.1, WP_090195412.1, WP_090196573.1, WP_090192955.1, WP_090195898.1, WP_090197885.1, WP_090192733.1, WP_090193719.1, WP_090198021.1, WP_090194877.1, WP_090193669.1, WP_090195230.1, WP_090195239.1, WP_090199088.1, WP_090195358.1, WP_090198364.1, WP_090198448.1, WP_090193041.1, WP_090194092.1, WP_090194094.1, WP_090194095.1, WP_090194097.1, WP_090198228.1, WP_090198230.1, WP_090198232.1, WP_090199177.1, WP_090193240.1, WP_090198127.1, WP_090198131.1, WP_090198137.1

Subsystem: Inorganic Ion Transport and Metabolism